EMBL GEMs Cylindrospermum stagnale PCC 7417: Fatty Acid Degradation
Organism: Cylindrospermum stagnale PCC 7417
3 reactions and 5 genes.
The model file names no subsystems; reactions are grouped by the subsystem or pathway that their identifiers have in BiGG, VMH, KEGG or MetaCyc, so a group may be only a fragment of its pathway.

reaction | equation | compartment | EC | gene rule | PMID
Acyl-CoA dehydrogenase (butanoyl-CoA) | Crotonoyl-CoA + H+ + NADH => Butanoyl-CoA + NAD+ | cytosol | 1.3.99.2 | WP_015206569.1 or WP_015211414.1 | -
Acyl-CoA dehydrogenase (hexanoyl-CoA) | H+ + Trans-Hex-2-enoyl-CoA + NADH => Hexanoyl-CoA (n-C6:0CoA) + NAD+ | cytosol | 1.3.1.44 | WP_015211414.1 | -
Fatty acid  CoA ligase  tetradecanoate | ATP + CoA + Tetradecanoate (n-C14:0) => AMP + Diphosphate + Tetradecanoyl-CoA (n-C14:0CoA) | cytosol | - | WP_015206076.1 or WP_015209313.1 or WP_015328289.1 | -